CTP biosynthesis via de novo pathway in Hafnia alvei FB1

Class: Pyrimidine metabolism. Proteins placed by automatic annotation (unreviewed entries).

Sub-pathway: UDP from UMP (UMPK route)
Step 1 of 1: UMP kinase (EC 2.7.4.22). Genes: pyrH (AT03_17460, A0A097R8C6)
  UMP + ATP = UDP + ADP [RHEA:24400]

Sub-pathway: CTP from UDP
Step 2 of 2: CTP synthase (glutamine hydrolyzing) (EC 6.3.4.2). Genes: pyrG (AT03_06050, A0A097QZS8)
  UTP + L-glutamine + ATP + H2O = CTP + L-glutamate + ADP + phosphate + 2 H(+) [RHEA:26426]
  UTP + NH4(+) + ATP = CTP + ADP + phosphate + 2 H(+) [RHEA:16597]
  L-glutamine + H2O = L-glutamate + NH4(+) [RHEA:15889]
